Organism: Physcomitrium patens
Source: MapMan bin assignment (MapMan store resource 542)

Genes assigned to this bin (2):
- pp3c5_14160v3.1
- pp3c16_5830v3.1

MapMan bin: Cell division > mitochondrion/peroxisome binary fission > mitochondrion fission > regulatory protein (FRIENDLY)
Identifier: 13.6.5.2
Parent bin: Cell division > mitochondrion/peroxisome binary fission > mitochondrion fission
